MapMan bin: Protein biosynthesis > ribosome biogenesis > rRNA biosynthesis > ITS1 rRNA removal > pre-rRNA cleavage factor (SLX9)
Species: Ananas comosus
Database: MapMan bin assignment (PLAZA 5.0)
Identifier: 17.1.1.8.2
Parent bin: Protein biosynthesis > ribosome biogenesis > rRNA biosynthesis > ITS1 rRNA removal

Genes assigned to this bin (1):
- LOC109708362 (uncharacterized LOC109708362)
